# RNA processing > RNA surveillance > mRNA deadenylation-dependent decay > mRNA deadenylation > CCR4-NOT complex > deadenylase component CCR4

Organism: Olea europaea
Source: MapMan bin assignment (PLAZA 5.0)

Genes assigned to this bin (2):
- Oeu057582.1
- Oeu063862.1

Identifier: 16.4.2.1.2.1
Parent bin: RNA processing > RNA surveillance > mRNA deadenylation-dependent decay > mRNA deadenylation > CCR4-NOT complex
